Fatty acid biosynthesis in Neobittarella massiliensis (ex Bilen et al. 2018)

Class: Lipid metabolism. Proteins placed by automatic annotation (unreviewed entries).

Member: beta-ketoacyl-[acyl-carrier-protein] synthase III (EC 2.3.1.180); branched-chain beta-ketoacyl-[acyl-carrier-protein] synthase (EC 2.3.1.300). Genes: fabH (H8K20_12895, A0A8J6IR79)
  malonyl-[ACP] + acetyl-CoA + H(+) = 3-oxobutanoyl-[ACP] + CO2 + CoA [RHEA:12080]
  2-methylpropanoyl-CoA + malonyl-[ACP] + H(+) = 4-methyl-3-oxopentanoyl-[ACP] + CO2 + CoA [RHEA:42268]
  3-methylbutanoyl-CoA + malonyl-[ACP] + H(+) = 5-methyl-3-oxohexanoyl-[ACP] + CO2 + CoA [RHEA:42272]
  (2S)-2-methylbutanoyl-CoA + malonyl-[ACP] + H(+) = (4S)-4-methyl-3-oxohexanoyl-[ACP] + CO2 + CoA [RHEA:42276]
Member: 3-oxoacyl-[acyl-carrier-protein] reductase (EC 1.1.1.100). Genes: fabG (H8K20_12900, A0A8J6INY0)
  a (3R)-hydroxyacyl-[ACP] + NADP(+) = a 3-oxoacyl-[ACP] + NADPH + H(+) [RHEA:17397]
Member: trans-2-enoyl-CoA reductase (NAD(+)) (EC 1.3.1.44). Genes: fabV (H8K20_04430, A0A8J6IED6)
  a 2,3-saturated acyl-CoA + NAD(+) = a (2E)-enoyl-CoA + NADH + H(+) [RHEA:18177]
Member: beta-ketoacyl-[acyl-carrier-protein] synthase I (EC 2.3.1.41); beta-ketoacyl-[acyl-carrier-protein] synthase II (EC 2.3.1.179). Genes: fabF (H8K20_12905, A0A8J6LWK9)
  a fatty acyl-[ACP] + malonyl-[ACP] + H(+) = a 3-oxoacyl-[ACP] + holo-[ACP] + CO2 [RHEA:22836]
  (9Z)-hexadecenoyl-[ACP] + malonyl-[ACP] + H(+) = 3-oxo-(11Z)-octadecenoyl-[ACP] + holo-[ACP] + CO2 [RHEA:55040]
Other members. Genes: acpP (H8K20_00340, A0A8J6ILH4), H8K20_12910 (A0A8J6M282)
